Mureine biosynthesis in Klebsiella variicola 342

Genome GCF_000019565.1 (Gammaproteobacteria); 11 of 11 orthologous groups present.

- MurA, UDP-N-acetylglucosamine enolpyruvyl transferase (COG0766; EC 2.5.1.7): KPK_RS02555 (WP_008806645.1, 419 aa)
  phosphoenolpyruvate + UDP-N-acetyl-alpha-D-glucosamine = UDP-N-acetyl-3-O-(1-carboxyvinyl)-alpha-D-glucosamine + phosphate
- MurB, UDP-N-acetylmuramate dehydrogenase (COG0812; 1.3.1.98): KPK_RS25255 (WP_008808011.1, 342 aa)
  UDP-N-acetyl-alpha-D-muramate + NADP(+) = UDP-N-acetyl-3-O-(1-carboxyvinyl)-alpha-D-glucosamine + NADPH + H(+)
- MurC, UDP-N-acetylmuramate-alanine ligase (COG0773; EC 6.3.2.8): KPK_RS22025 (WP_008807431.1, 491 aa), KPK_RS23865 (WP_002886886.1, 457 aa)
  UDP-N-acetyl-alpha-D-muramate + L-alanine + ATP = UDP-N-acetyl-alpha-D-muramoyl-L-alanine + ADP + phosphate + H(+)
- MurD, UDP-N-acetylmuramoylalanine-D-glutamate ligase (COG0771; EC 6.3.2.9): KPK_RS22040 (WP_012542855.1, 438 aa)
  UDP-N-acetyl-alpha-D-muramoyl-L-alanine + D-glutamate + ATP = UDP-N-acetyl-alpha-D-muramoyl-L-alanyl-D-glutamate + ADP + phosphate + H(+)
- MurE, UDP-N-acetylmuramyl tripeptide synthase (COG0769; EC 6.3.2.13): KPK_RS22055 (WP_012542857.1, 495 aa)
  UDP-N-acetyl-alpha-D-muramoyl-L-alanyl-D-glutamate + meso-2,6-diaminopimelate + ATP = UDP-N-acetyl-alpha-D-muramoyl-L-alanyl-gamma-D-glutamyl-meso-2,6-diaminopimelate + ADP + phosphate + H(+)
- MurF, UDP-N-acetylmuramyl pentapeptide synthase (COG0770; EC 6.3.2.10): KPK_RS22050 (WP_012542856.1, 452 aa)
  UDP-N-acetyl-alpha-D-muramoyl-L-alanyl-gamma-D-glutamyl-L-lysine + D-alanyl-D-alanine + ATP = UDP-N-acetyl-alpha-D-muramoyl-L-alanyl-gamma-D-glutamyl-L-lysyl-D-alanyl-D-alanine + ADP + phosphate + H(+)
- Rfe, UDP-N-acetylmuramyl pentapeptide phosphotransferase/UDP-N-acetylglucosamine-1-phosphate transferase (COG0472; EC 2.7.8.13): KPK_RS22045 (WP_008807434.1, 360 aa), KPK_RS25620 (WP_004886849.1, 367 aa)
  UDP-N-acetyl-alpha-D-muramoyl-L-alanyl-gamma-D-glutamyl-L-lysyl-D-alanyl-D-alanine + di-trans,octa-cis-undecaprenyl phosphate = Mur2Ac(oyl-L-Ala-gamma-D-Glu-L-Lys-D-Ala-D-Ala)-di-trans,octa-cis-undecaprenyl diphosphate + UMP
- MurG, UDP-N-acetylglucosamine:LPS N-acetylglucosamine transferase (COG0707; EC 2.4.1.227): KPK_RS22030 (WP_008807432.1, 356 aa)
  Mur2Ac(oyl-L-Ala-gamma-D-Glu-L-Lys-D-Ala-D-Ala)-di-trans,octa-cis-undecaprenyl diphosphate + UDP-N-acetyl-alpha-D-glucosamine = beta-D-GlcNAc-(1->4)-Mur2Ac(oyl-L-Ala-gamma-D-Glu-L-Lys-D-Ala-D-Ala)-di-trans,octa-cis-undecaprenyl diphosphate + UDP + H(+)
- MurI, Glutamate racemase (COG0796; EC 5.1.1.3): KPK_RS25760 (WP_008807849.1, 283 aa)
  L-glutamate = D-glutamate
- DdlA, D-alanine-D-alanine ligase (COG1181; EC 6.3.2.4): KPK_RS20695 (WP_012542722.1, 365 aa), KPK_RS22020 (WP_012542854.1, 306 aa)
  2 D-alanine + ATP = D-alanyl-D-alanine + ADP + phosphate + H(+)
- Alr, Alanine racemase (COG0787; EC 5.1.1.1): KPK_RS09545 (WP_012541279.1, 356 aa), KPK_RS24820 (WP_008807298.1, 359 aa)
  L-alanine = D-alanine
